Pathway: Ubiquinone and other terpenoid-quinone biosynthesis - Paenibacillus graminis
KEGG pathway pgm00130
Organism: Paenibacillus graminis (Prokaryotes > Bacteria > Bacilli > Paenibacillus)
Genes are placed on KEGG's reference pathway by orthology. The organism may not use every step.
Class: Metabolism > Metabolism of cofactors and vitamins

[Menaquinone biosynthesis, futalosine pathway (module M00930, partly present)]
Step 1: Chorismate => 3-[(1-Carboxyvinyl)oxy]benzoate. Chorismate <=> 3-[(1-Carboxyvinyl)oxy]benzoate + H2O (R10666, EC 4.2.1.151). Catalysed by chorismate dehydratase: PGRAT_20880.
Step 2: 3-[(1-Carboxyvinyl)oxy]benzoate => 6-Amino-6-deoxyfutalosine. S-Adenosyl-L-methionine + 3-[(1-Carboxyvinyl)oxy]benzoate + H2O <=> 6-Amino-6-deoxyfutalosine + L-Methionine + HCO3- (R10667, EC 2.5.1.120). Catalysed by aminodeoxyfutalosine synthase: PGRAT_27000.
Step 3: 6-Amino-6-deoxyfutalosine => Futalosine. Reaction R10695. No gene is listed for this step.
Step 4: Futalosine => Dehypoxanthine futalosine. Futalosine + H2O <=> Dehypoxanthine futalosine + Hypoxanthine (R08587, EC 3.2.2.26). Catalysed by futalosine hydrolase: PGRAT_30845.
Step 5: Dehypoxanthine futalosine => Cyclic dehypoxanthine futalosine. Dehypoxanthine futalosine + S-Adenosyl-L-methionine <=> Cyclic dehypoxanthine futalosine + 5'-Deoxyadenosine + L-Methionine (R08588, EC 1.21.98.1). Catalysed by cyclic dehypoxanthinyl futalosine synthase: PGRAT_09920.
Step 6: Cyclic dehypoxanthine futalosine => 1,4-Dihydroxy-6-naphthoate. Cyclic dehypoxanthine futalosine <=> 1,4-Dihydroxy-6-naphthoate + Glycerone (R08589, EC 4.1.99.29). Catalysed by 5,8-dihydroxy-2-naphthoate synthase: PGRAT_30850.

[Further reactions]
  4-Hydroxybenzoate + all-trans-Polyprenyl diphosphate => 4-Hydroxy-3-polyprenylbenzoate. all-trans-Polyprenyl diphosphate + 4-Hydroxybenzoate <=> 4-Hydroxy-3-polyprenylbenzoate + Diphosphate (R05000, EC 2.5.1.39). Catalysed by 4-hydroxybenzoate polyprenyltransferase: PGRAT_02850, PGRAT_20890.
  2-Methoxy-6-all-trans-polyprenyl-1,4-benzoquinol => 5-Methoxy-2-methyl-3-(all-trans-polyprenyl)benzene-1,4-diol. S-Adenosyl-L-methionine + 2-Methoxy-6-all-trans-polyprenyl-1,4-benzoquinol <=> S-Adenosyl-L-homocysteine + 5-Methoxy-2-methyl-3-(all-trans-polyprenyl)benzene-1,4-diol (R09737, EC 2.1.1.201). Catalysed by demethylmenaquinone methyltransferase / 2-methoxy-6-polyprenyl-1,4-benzoquinol methylase: PGRAT_20895.
  Demethylmenaquinol => Menaquinol. Demethylmenaquinol + S-Adenosyl-L-methionine <=> Menaquinol + S-Adenosyl-L-homocysteine (R09736, EC 2.1.1.163). Catalysed by demethylmenaquinone methyltransferase / 2-methoxy-6-polyprenyl-1,4-benzoquinol methylase: PGRAT_20895.
  4-Hydroxy-3-polyprenylbenzoate => 2-Polyprenylphenol. 2-Polyprenylphenol + CO2 <=> 4-Hydroxy-3-polyprenylbenzoate (R04985, EC 4.1.1.98). Catalysed by 4-hydroxy-3-polyprenylbenzoate decarboxylase: PGRAT_11225; flavin prenyltransferase: PGRAT_20885.
  Phylloquinone => Phylloquinol. Phylloquinone + NADH + H+ <=> Phylloquinol + NAD+ (R03816, EC 1.6.5.2). Catalysed by NAD(P)H dehydrogenase (quinone): PGRAT_31440; NAD(P)H dehydrogenase (quinone): PGRAT_01030, PGRAT_15150, PGRAT_31430.
  Menaquinone => Menaquinol. Menaquinone + H+ + NADH <=> Menaquinol + NAD+ (R02964, EC 1.6.5.2). Catalysed by NAD(P)H dehydrogenase (quinone): PGRAT_31440; NAD(P)H dehydrogenase (quinone): PGRAT_01030, PGRAT_15150, PGRAT_31430.
  2-Polyprenyl-6-methoxy-1,4-benzoquinone + S-Adenosyl-L-methionine <=> 2-Polyprenyl-3-methyl-6-methoxy-1,4-benzoquinone + S-Adenosyl-L-homocysteine (R08774). Catalysed by demethylmenaquinone methyltransferase / 2-methoxy-6-polyprenyl-1,4-benzoquinol methylase: PGRAT_20895.
